A KEGG organism pathway
Organism: Aedoeadaptatus ivorii (Prokaryotes > Bacteria > other Bacillota > Aedoeadaptatus)
Derived from the reference map by orthology, which does not show that the pathway is active here.

## Interactions and regulation (reference wiring, genes placed by orthology)
- Key: -> activation, -| inhibition, => induced expression, =| repressed expression, --- binding, -+- dissociation, ..> indirect effect, -/- lost interaction, ... state change.
- ynjE is linked to iscS_1/iscS_2 (relation type not given)
- iscS_1/iscS_2 -> thiI
- thiI --- moeZ_2
- NCTC13079_01346 [thiS] -> moeZ_2

## Genes
- iscS_1 (NCTC13079_00026): Cysteine desulfurase [K04487; EC 2.8.1.7]
- iscS_2 (NCTC13079_00467): Cysteine desulfurase [K04487; EC 2.8.1.7]
- mnmA (NCTC13079_00027): tRNA-specific 2-thiouridylase mnmA [K00566; EC 2.8.1.13]
- ynjE (NCTC13079_00282): Thiosulfate sulfurtransferase YnjE precursor [K21028; EC 2.8.1.11]
- thiI (NCTC13079_00468): Probable tRNA sulfurtransferase [K03151; EC 2.8.1.4]
- NCTC13079_01346: sulfur carrier protein ThiS [K03154]
- moeZ_2 (NCTC13079_01345): Probable adenylyltransferase/sulfurtransferase MoeZ [K03148; EC 2.7.7.73]

The pathway described above: Sulfur relay system - Aedoeadaptatus ivorii
KEGG pathway piv04122
Class: Genetic Information Processing > Folding, sorting and degradation

Ubiquitin and ubiquitin-like proteins (Ubls) are signalling messengers that control many cellular functions, such as cell proliferation, apoptosis, and DNA repair. It is suggested that Ub-protein modification evolved from prokaryotic sulfurtransfer systems. Molybdenum cofactor (Moco) and thiamin are sulfur-containing cofactors whose biosynthesis includes a key sulfur transfer step that uses unique sulfur carrier proteins, MoaD and ThiS. Ubiquitin, MoaD, and ThiS are all structurally related proteins whose C-termini are activated through adenylation by homologous E1-like enzymes. s2T biosynthesis may share similar chemistry with Moco and thiamin synthesis. In Saccharomyces cerevisiae, Urm1 and Uba4 function as part of a ubl protein conjugation system, though they have sequence homology to bacterial sulfur-transfer enzymes and the ability to function in sulfur transfer.
